Glycerolipid metabolism - Burkholderia seminalis
KEGG pathway bsem00561
Organism: Burkholderia seminalis (Prokaryotes > Bacteria > Betaproteobacteria > Burkholderia)
Derived from the reference map by orthology, which does not show that the pathway is active here.
Class: Metabolism > Lipid metabolism

## Acylglycerol degradation (module M00098, complete in this genome)
Step 1: Triacylglycerol => 1,2-Diacyl-sn-glycerol. Triacylglycerol + H2O <=> 1,2-Diacyl-sn-glycerol + Fatty acid (R02250, EC 3.1.1.3). Catalysed by triacylglycerol lipase: WJ12_24980, WJ12_16500.
Step 2: 1,2-Diacyl-sn-glycerol => 1-Acylglycerol. 1,2-Diacyl-sn-glycerol + H2O <=> 1-Acylglycerol + Fatty acid (R02687, EC 3.1.1.3). Catalysed by triacylglycerol lipase: WJ12_24980, WJ12_16500.
Step 3: 1-Acylglycerol => Glycerol. 1-Acylglycerol + H2O <=> Glycerol + Fatty acid (R01351, EC 3.1.1.23). Catalysed by acylglycerol lipase: WJ12_04910.

## Further reactions
- 1-Acyl-sn-glycerol 3-phosphate => Phosphatidate. Phosphatidate + CoA <=> 1-Acyl-sn-glycerol 3-phosphate + Acyl-CoA (R02241, EC 2.3.1.51). Catalysed by 1-acyl-sn-glycerol-3-phosphate acyltransferase: WJ12_03965, WJ12_13530.
- Glycerol => sn-Glycerol 3-phosphate. ATP + Glycerol <=> ADP + sn-Glycerol 3-phosphate (R00847, EC 2.7.1.30). Catalysed by glycerol kinase: glpK (WJ12_13440).
- Acyl phosphate + sn-Glycerol 3-phosphate => 1-Acyl-sn-glycerol 3-phosphate. Acyl phosphate + sn-Glycerol 3-phosphate <=> 1-Acyl-sn-glycerol 3-phosphate + Orthophosphate (R12241, EC 2.3.1.275). Catalysed by acyl phosphate:glycerol-3-phosphate acyltransferase: WJ12_12845.
- 1,2-Diacyl-sn-glycerol => Phosphatidate. ATP + 1,2-Diacyl-sn-glycerol <=> ADP + Phosphatidate (R02240, EC 2.7.1.107). Catalysed by diacylglycerol kinase (ATP): WJ12_11505.
- Digalactosyl-diacylglycerol => 1,2-Diacyl-3-beta-D-galactosyl-sn-glycerol. Digalactosyl-diacylglycerol + H2O <=> 1,2-Diacyl-3-beta-D-galactosyl-sn-glycerol + D-Galactose (R04470, EC 3.2.1.22). Catalysed by alpha-galactosidase: WJ12_16780.
- 1,2-Diacyl-sn-glycerol => 1,2-Diacyl-3-alpha-D-glucosyl-sn-glycerol. UDP-glucose + 1,2-Diacyl-sn-glycerol <=> UDP + 1,2-Diacyl-3-alpha-D-glucosyl-sn-glycerol (R10850, EC 2.4.1.337). Catalysed by 1,2-diacylglycerol 3-alpha-glucosyltransferase/glucuronosyltransferase: WJ12_11500.
- Glycerone => Glycerone phosphate. ATP + Glycerone <=> ADP + Glycerone phosphate (R01011, EC 2.7.1.29). Catalysed by triose/dihydroxyacetone kinase / FAD-AMP lyase (cyclizing): WJ12_19000.
- D-Glyceraldehyde <=> D-Glycerate. D-Glyceraldehyde + NAD+ + H2O <=> D-Glycerate + NADH + H+ (R01752, EC 1.2.1.3). Catalysed by aldehyde dehydrogenase (NAD+): WJ12_19480, WJ12_12160, WJ12_22330, WJ12_08795, WJ12_19105, WJ12_19840.
- D-Glycerate => 2-Phospho-D-glycerate. D-Glycerate + ATP <=> 2-Phospho-D-glycerate + ADP (R08572, EC 2.7.1.165). Catalysed by glycerate 2-kinase: WJ12_09660.
- Glycerol <=> D-Glyceraldehyde. Glycerol + NADP+ <=> D-Glyceraldehyde + NADPH + H+ (R01041, EC 1.1.1.2). Catalysed by alcohol dehydrogenase (NADP+): WJ12_15550.
- Acyl-[acyl-carrier protein] => Acyl phosphate. Acyl-[acyl-carrier protein] + Orthophosphate <=> Acyl phosphate + Acyl-carrier protein (R12240, EC 2.3.1.274). Catalysed by phosphate acyltransferase: WJ12_05225.

## Modules complete in this genome
- Acylglycerol degradation (M00098)
